One subsystem of 10089 (GEMsforTrophicLevels), a genome-scale metabolic model of Mus caroli: 103 reactions and 108 genes.

1. HMR_0448, EC 2.7.1.30
   ATP + glycerol → ADP + H+ + sn-glycerol-3-phosphate  (mitochondria)
   Genes: Gk2 or MGP_CAROLIEiJ_G0033217
   Evidence: PMID 6316940

2. HMR_0579, EC 2.3.1.15
   sn-glycerol-3-phosphate + acyl-CoA pool → CoA + 1-acylglycerol-3P pool  (mitochondria)
   Genes: Gpam or LOC110284259 or Gpat3 or MGP_CAROLIEiJ_G0030906
   Evidence: PMID 12573444, 17170135, 17389595

3. HMR_0580, EC 2.3.1.51
   1-acylglycerol-3P pool + acyl-CoA pool → CoA + phosphatidate-CL pool  (mitochondria)
   Genes: Agpat3 or Mboat2 or Mboat1 or Agpat4 or Agpat1 or Lclat1 or Agpat2 or MGP_CAROLIEiJ_G0030864 or Abhd5
   Evidence: PMID 16620771

4. HMR_0581, EC 2.7.7.41
   CTP + H+ + phosphatidate-CL pool → CDP-diacylglycerol-CL pool + PPi  (mitochondria)
   Genes: Cds2 or Cds1
   Evidence: PMID 1330695, 9115637

5. CDP-Diacylglycerol-Glycerol-3-Phosphate 3-Phosphatidyltransferase, EC 2.7.8.5
   CDP-diacylglycerol-CL pool + sn-glycerol-3-phosphate → CMP + H+ + PGP-CL pool  (mitochondria)
   Genes: Pgs1
   Evidence: PMID 10799718, 12531542, 566612

6. HMR_0584, EC 3.1.3.27
   H2O + PGP-CL pool → PG-CL pool + Pi  (mitochondria)
   Evidence: PMID 10799718, 12531542, 566612

7. CDP-Diacylglycerol:Phosphatidylglycerol 3-Phosphatidyltransferase, EC 2.7.8.-
   CDP-diacylglycerol-CL pool + PG-CL pool → CL pool + CMP + H+  (mitochondria)
   Genes: Crls1
   Evidence: PMID 10799718, 12531542, 1550861, 566612, 7833797

8. HMR_0481, EC 1.1.1.8
   DHAP + H+ + NADH → NAD+ + sn-glycerol-3-phosphate  (peroxisome)
   Genes: Gpd1 or Gpd1l
   Evidence: PMID 17045662, 7772607

9. HMR_0484
   CDP-glycerol + H2O ⇌ CMP + 2 H+ + sn-glycerol-3-phosphate  (cytosol)
   Genes: Adprm

10. HMR_0483, EC 1.1.5.3
   sn-glycerol-3-phosphate [cytosol] + ubiquinone [mitochondria] → DHAP [cytosol] + ubiquinol [mitochondria]
   Genes: Gpd2
   Evidence: PMID 11955283, 2115809, 2923620, 3338458, 340460, 8401296, 8549872, 8579375, 9171333, 9244403, 9559543

11. HMR_0478, EC 1.1.1.94
   DHAP + H+ + NADPH → NADP+ + sn-glycerol-3-phosphate  (cytosol)
   Genes: Gpd1
   Evidence: PMID 16460752

12. HMR_0482, EC 1.1.5.3
   FAD + sn-glycerol-3-phosphate → DHAP + FADH2  (cytosol)
   Genes: Gpd2

13. HMR_0479, EC 1.1.1.8
   DHAP + H+ + NADH → NAD+ + sn-glycerol-3-phosphate  (cytosol)
   Genes: Gpd1 or Gpd1l
   Evidence: PMID 17045662, 7772607

14. Phosphatidyl-CMP: Glycerophosphate Phosphatidyltransferase, EC 2.7.8.11
   sn-glycerol-3-phosphate + CDP-diacylglycerol-CL pool → CMP + H+ + PGP-CL pool  (cytosol)
   Genes: Pgs1
   Evidence: PMID 10799718

15. Alkaline Phosphatase, EC 3.1.3.1
   DHAP + H2O → Pi + glycerone  (cytosol)
   Genes: LOC110297196 or LOC110298599 or LOC110298263 or Alpl
   Evidence: PMID 3042787

16. HMR_0589, EC 2.3.1.51
   1-acylglycerol-3P pool + acyl-CoA pool → CoA + phosphatidate-LD-PC pool  (cytosol)
   Genes: Agpat3 or Mboat2 or Mboat1 or Agpat4 or Agpat1 or Lclat1 or Agpat2 or MGP_CAROLIEiJ_G0030864 or Abhd5
   Evidence: PMID 16620771

17. Phosphatidate Phosphatase, EC 3.1.3.4
   H2O + phosphatidate-LD-PC pool → 1,2-diacylglycerol-LD-PC pool + Pi  (cytosol)
   Genes: Plpp2 or Plppr3 or Lpin1 or Plpp1 or Lpin2 or Lpin3 or Plppr4 or Plpp3 or Plpp4 or Plpp5 or Plppr2
   Evidence: PMID 8403799, 9370313

18. Diacylglycerol Cholinephosphotransferase, EC 2.7.8.2
   1,2-diacylglycerol-LD-PC pool + CDP-choline → CMP + H+ + PC-LD pool  (cytosol)
   Genes: Chpt1 or Cept1
   Evidence: PMID 3029085, 6295501

19. HMR_0623, EC 2.7.8.29
   PC-LD pool + serine → choline + PS-LD pool  (cytosol)
   Genes: Ptdss1
   Evidence: PMID 10718344, 10600531

20. HMR_0636, EC 2.7.1.32
   ATP + choline → ADP + H+ + phosphocholine  (cytosol)
   Genes: Chkb or Chka
   Evidence: PMID 11964179, 1618328, 199433, 9370318

21. HMR_0638, EC 2.7.7.15
   CTP + H+ + phosphocholine → CDP-choline + PPi  (cytosol)
   Genes: Pcyt1a or Pcyt1b
   Evidence: PMID 10480912, 2557076, 8385107, 9593753

22. HMR_0468, EC 2.7.8.2
   1,2-diacylglycerol-bile-PC pool + CDP-choline → bile-PC pool + CMP + H+  (cytosol)
   Genes: Chpt1 or Cept1
   Evidence: PMID 3029085, 6295501

23. HMR_8424, EC 3.1.3.75
   H2O + phosphocholine → choline + Pi  (cytosol)
   Genes: Phospho1

24. HMR_0627, EC 4.1.1.65
   H+ + PS-LD pool → CO2 + PE-LD pool  (cytosol)
   Genes: MGP_CAROLIEiJ_G0021015

25. HMR_0622, EC 2.7.8.29
   PE-LD pool + serine → ethanolamine + PS-LD pool  (cytosol)
   Genes: Ptdss2
   Evidence: PMID 15052332

26. HMR_0647, EC 4.3.1.7
   ethanolamine → acetaldehyde + H+ + NH3  (cytosol)

27. HMR_0648, EC 2.7.1.82
   ATP + ethanolamine → ADP + ethanolamine-phosphate + H+  (cytosol)
   Genes: Etnk2 or Chkb or Chka or Etnk1
   Evidence: PMID 216713, 9370318

28. HMR_0649, EC 3.1.3.75
   ethanolamine-phosphate + H2O → ethanolamine + Pi  (cytosol)
   Genes: Phospho1
   Evidence: PMID 14983068

29. HMR_0651, EC 2.7.7.14
   CTP + ethanolamine-phosphate + H+ → CDP-ethanolamine + PPi  (cytosol)
   Genes: MGP_CAROLIEiJ_G0017532
   Evidence: PMID 8385107

30. Ethanolaminephosphotransferase, EC 2.7.8.1
   1,2-diacylglycerol-LD-PE pool + CDP-ethanolamine → CMP + H+ + PE-LD pool  (cytosol)
   Genes: Cept1 or MGP_CAROLIEiJ_G0027055
   Evidence: PMID 17132865

31. Phospholipase D, EC 3.1.4.4
   H2O + PE-LD pool → ethanolamine + H+ + phosphatidate-LD-PE pool  (cytosol)
   Genes: Pld2 or Pld4 or Pld1
   Evidence: PMID 1869526

32. Phosphatidate Phosphatase, EC 3.1.3.4
   H2O + phosphatidate-LD-PE pool → 1,2-diacylglycerol-LD-PE pool + Pi  (cytosol)
   Genes: Plpp2 or Plppr3 or Lpin1 or Plpp1 or Lpin2 or Lpin3 or Plppr4 or Plpp3 or Plpp4 or Plpp5 or Plppr2
   Evidence: PMID 8403799, 9370313

33. HMR_0643, EC 3.1.1.4
   H2O + PE-LD pool → 1-acyl-PE pool + H+ + fatty acid pool  (cytosol)
   Genes: Pla2g2a or Pla2g4a or MGP_CAROLIEiJ_G0015343 or Pla2g3 or Pla2g6 or LOC110311666 or LOC110285658 or MGP_CAROLIEiJ_G0024158 or MGP_CAROLIEiJ_G0024159 or Pla2g4e or Pla2g4d or Pla2g4f or Pla2g12a or Pla2g2c or Pla2g2f or Pla2g2d or Pla2g5 or Pla2g2e or MGP_CAROLIEiJ_G0027102 or Pla2g1b or Pla2g4c

34. HMR_0644, EC 2.3.1.23
   1-acyl-PE pool + acyl-CoA pool → CoA + PE-LD pool  (cytosol)
   Genes: Lpcat1 or Lpcat4 or Lpcat3 or Lpcat2

35. S-Adenosyl-L-Methionine:Phosphatidylethanolamine N-Methyltransferase, EC 2.1.1.17
   PE-LD pool + SAM → H+ + PE-NME-LD pool + SAH  (cytosol)
   Genes: Pemt

36. S-Adenosyl-L-Methionine:Phosphatidyl-N-Methylethanolamine N-Methyltransferase, EC 2.1.1.17
   PE-NME-LD pool + SAM → H+ + PPE-NME2-LD pool + SAH  (cytosol)
   Genes: Pemt
   Evidence: PMID 12431977

37. S-Adenosyl-L-Methionine:Phosphatidyl-N-Dimethylethanolamine N-Methyltransferase, EC 2.1.1.17
   PPE-NME2-LD pool + SAM → H+ + PC-LD pool + SAH  (cytosol)
   Genes: Pemt
   Evidence: PMID 12431977

38. Phospholipase D, EC 3.1.4.4
   H2O + PC-LD pool → choline + H+ + phosphatidate-LD-PC pool  (cytosol)
   Genes: Pld6 or Pld2 or Pld4 or Pld1
   Evidence: PMID 10425394, 10818442, 1869526

39. HMR_0630, EC 3.1.1.4
   H2O + PC-LD pool → 2-lysolecithin pool + H+ + fatty acid pool  (cytosol)
   Genes: Pla2g2a or Pla2g4a or MGP_CAROLIEiJ_G0015343 or Pla2g3 or Pla2g6 or LOC110311666 or LOC110285658 or MGP_CAROLIEiJ_G0024158 or MGP_CAROLIEiJ_G0024159 or Pla2g4e or Pla2g4d or Pla2g4f or Pla2g12a or Pla2g2c or Pla2g2f or Pla2g2d or Pla2g5 or Pla2g2e or MGP_CAROLIEiJ_G0027102 or Pla2g1b or Pla2g4c
   Evidence: PMID 11275266, 14744027, 7356635

40. HMR_0632, EC 2.3.1.23
   2-lysolecithin pool + acyl-CoA pool → CoA + PC-LD pool  (cytosol)
   Genes: Lpcat1 or Lpcat4 or Lpcat3 or Lpcat2

41. Phosphatidylcholine:Sterol O-Acyltransferase, EC 2.3.1.43
   cholesterol + PC-LD pool → 2-lysolecithin pool + cholesterol-ester pool  (cytosol)
   Genes: Lcat
   Evidence: PMID 4335615, 4340992, 9829992

42. HMR_0633, EC 3.1.1.5
   2-lysolecithin pool + H2O → H+ + sn-glycerol-3-PC + fatty acid pool  (cytosol)
   Genes: Lypla1 or Pla2g4a or Lgals9 or Pnpla8 or Aspg or Clcf1 or MGP_CAROLIEiJ_G0023245 or Lypla2 or MGP_CAROLIEiJ_G0027102 or Pnpla6 or Pla2g15

43. HMR_0635, EC 3.1.4.2
   H2O + sn-glycerol-3-PC → choline + H+ + sn-glycerol-3-phosphate  (cytosol)
   Genes: MGP_CAROLIEiJ_G0024341

44. Sn-Glycero-3-Phosphocholine Cholinephosphohydrolase, EC 3.1.4.38
   H2O + sn-glycerol-3-PC → glycerol + H+ + phosphocholine  (cytosol)
   Genes: Enpp6

45. HMR_0450, EC 2.7.1.30
   ATP + glycerol → ADP + H+ + sn-glycerol-3-phosphate  (cytosol)
   Genes: Gk2 or MGP_CAROLIEiJ_G0033217
   Evidence: PMID 15845384, 6316940

46. Glycerophosphocholine Phosphodiesterase, EC 3.1.4.2
   H2O + sn-glycerol-3-PC → choline + H+ + Glycerol 2-Phosphate  (cytosol)
   Genes: MGP_CAROLIEiJ_G0024341
   Evidence: PMID 182119, 3829393

47. HMR_7597
   alkyl-glycerone-3-phosphate + 2 H+ + NADPH + fatty acid pool → 2-acyl-1-alkyl-sn-glycero-3-phosphate + H2O + NADP+  (cytosol)

48. HMR_0645, EC 3.1.1.5
   1-acyl-PE pool + H2O → H+ + sn-glycerol-3-PE + fatty acid pool  (cytosol)
   Genes: Lypla1 or Pla2g4a or Lgals9 or Pnpla8 or Aspg or Clcf1 or MGP_CAROLIEiJ_G0023245 or Lypla2 or MGP_CAROLIEiJ_G0027102 or Pnpla6 or Pla2g15

49. HMR_0646, EC 3.1.4.2
   H2O + sn-glycerol-3-PE → ethanolamine + H+ + sn-glycerol-3-phosphate  (cytosol)
   Genes: MGP_CAROLIEiJ_G0024341

50. HMR_0615, EC 2.7.8.1
   1,2-diacylglycerol-LD-PS pool + CDP-ethanolamine → CMP + H+ + PE-PS-LD pool  (cytosol)
   Genes: Cept1 or MGP_CAROLIEiJ_G0027055
   Evidence: PMID 17132865

51. HMR_0616, EC 4.1.1.65
   CO2 + PE-PS-LD pool → H+ + PS-LD pool  (cytosol)
   Genes: MGP_CAROLIEiJ_G0021015
   Evidence: PMID 15052332, 6859873, 9211308

52. HMR_0660, EC 3.1.4.4
   H2O + PS-LD pool → H+ + phosphatidate-LD-PS pool + serine  (cytosol)
   Genes: Pld2 or Pld4 or Pld1
   Evidence: PMID 11182251

53. HMR_0599, EC 3.1.3.4
   H2O + phosphatidate-LD-PS pool → 1,2-diacylglycerol-LD-PS pool + Pi  (cytosol)
   Genes: Plpp2 or Plppr3 or Lpin1 or Plpp1 or Lpin2 or Lpin3 or Plppr4 or Plpp3 or Plpp4 or Plpp5 or Plppr2
   Evidence: PMID 8403799, 9370313

54. HMR_4627, EC 2.1.1.103
   ethanolamine-phosphate + SAM → H+ + N-methylethanolamine-phosphate + SAH  (cytosol)
   Genes: Cyp27a1
   Evidence: PMID 2403362

55. HMR_4838, EC 2.1.1.103
   N-methylethanolamine-phosphate + SAM → 2 H+ + phosphodimethylethanolamine + SAH  (cytosol)
   Genes: Cyp27a1
   Evidence: PMID 2403362

56. HMR_4839, EC 2.1.1.103
   phosphodimethylethanolamine + SAM → phosphocholine + SAH  (cytosol)
   Genes: Cyp27a1
   Evidence: PMID 2403362

57. HMR_0590, EC 2.3.1.51
   1-acylglycerol-3P pool + acyl-CoA pool → CoA + phosphatidate-LD-PE pool  (cytosol)
   Genes: Agpat3 or Mboat2 or Mboat1 or Agpat4 or Agpat1 or Lclat1 or Agpat2 or MGP_CAROLIEiJ_G0030864 or Abhd5
   Evidence: PMID 16620771

58. HMR_0591, EC 2.3.1.51
   1-acylglycerol-3P pool + acyl-CoA pool → CoA + phosphatidate-LD-PS pool  (cytosol)
   Genes: Agpat3 or Mboat2 or Mboat1 or Agpat4 or Agpat1 or Lclat1 or Agpat2 or MGP_CAROLIEiJ_G0030864 or Abhd5
   Evidence: PMID 16620771

59. HMR_0592, EC 2.3.1.51
   1-acylglycerol-3P pool + acyl-CoA pool → CoA + phosphatidate-LD-PI pool  (cytosol)
   Genes: Agpat3 or Mboat2 or Mboat1 or Agpat4 or Agpat1 or Lclat1 or Agpat2 or MGP_CAROLIEiJ_G0030864 or Abhd5
   Evidence: PMID 16620771

60. HMR_0600, EC 3.1.3.4
   H2O + phosphatidate-LD-PI pool → 1,2-diacylglycerol-LD-PI pool + Pi  (cytosol)
   Genes: Plpp2 or Plppr3 or Lpin1 or Plpp1 or Lpin2 or Lpin3 or Plppr4 or Plpp3 or Plpp4 or Plpp5 or Plppr2
   Evidence: PMID 8403799, 9370313

61. HMR_0607, EC 2.7.7.41
   CDP-diacylglycerol-LD-PI pool + PPi ⇌ CTP + H+ + phosphatidate-LD-PI pool  (cytosol)
   Genes: Cds2 or Cds1
   Evidence: PMID 1330695, 9370329

62. Phosphatidate Cytidylyltransferase, EC 2.7.7.41
   CTP + H+ + phosphatidate-LD-PI pool → CDP-diacylglycerol-LD-PI pool + PPi  (cytosol)
   Genes: Cds2 or Cds1

63. HMR_0610, EC 2.7.8.11
   CDP-diacylglycerol-LD-PI pool + inositol → CMP + H+ + PI pool  (cytosol)
   Genes: Cdipt
   Evidence: PMID 9370331

64. 1-Acylglycerol-3-Phosphate O-Acyltransferase, EC 2.3.1.51
   1-acylglycerol-3P pool + acyl-CoA pool → CoA + phosphatidate-LD-SM pool  (cytosol)
   Genes: Agpat3 or Mboat2 or Mboat1 or Agpat4 or Agpat1 or Lclat1 or Agpat2 or MGP_CAROLIEiJ_G0030864 or Abhd5
   Evidence: PMID 16620771

65. Phosphatidate Phosphatase, EC 3.1.3.4
   H2O + phosphatidate-LD-SM pool → 1,2-diacylglycerol-LD-SM pool + Pi  (cytosol)
   Genes: Plpp2 or Plppr3 or Lpin1 or Plpp1 or Lpin2 or Lpin3 or Plppr4 or Plpp3 or Plpp4 or Plpp5 or Plppr2
   Evidence: PMID 8403799, 9370313

66. HMR_0594, EC 2.3.1.51
   1-acylglycerol-3P-bile-PC pool + acyl-CoA-bile-PC pool → CoA + phosphatidate-bile-PC pool  (cytosol)
   Genes: Agpat3 or Mboat2 or Mboat1 or Agpat4 or Agpat1 or Lclat1 or Agpat2 or MGP_CAROLIEiJ_G0030864 or Abhd5
   Evidence: PMID 16620771

67. HMR_0602, EC 3.1.3.4
   H2O + phosphatidate-bile-PC pool → 1,2-diacylglycerol-bile-PC pool + Pi  (cytosol)
   Genes: Plpp2 or Plppr3 or Lpin1 or Plpp1 or Lpin2 or Lpin3 or Plppr4 or Plpp3 or Plpp4 or Plpp5 or Plppr2
   Evidence: PMID 15258914, 17463059

68. HMR_0613, EC 2.7.8.11
   CDP-diacylglycerol-LD-PI pool + inositol → CMP + H+ + PI pool  (endoplasmic reticulum)
   Genes: Cdipt
   Evidence: PMID 9370331

69. Acetylcholinesterase, EC 3.1.1.7, 3.1.1.8
   acetylcholine + H2O → acetate + choline + H+  (cytosol)
   Genes: Bche or Ache

70. HMR_7591, EC 1.1.1.2
   NADP+ + 1-acylglycerol-3P pool ⇌ acylglycerone-phosphate + H+ + NADPH  (cytosol)
   Genes: Akr1a1
   Evidence: PMID 7669785

71. HMR_7594, EC 2.5.1.26
   acylglycerone-phosphate + Hydroxy Alkyl Chain → alkyl-glycerone-3-phosphate + H+ + fatty acid pool  (peroxisome)
   Genes: Agps

72. HMR_7601, EC 1.14.99.19
   1-alkyl-2-acylglycerophosphoethanolamine + H+ + NADPH + O2 → 2 H2O + NADP+ + O-1-alk-1-enyl-2-acyl-sn-glycero-3-phosphoethanolamine  (cytosol)

73. HMR_7612, EC 3.1.1.47
   2-acetyl-1-alkyl-sn-glycero-3-phosphocholine + H2O → 1-organyl-2-lyso-sn-glycero-3-phosphocholine + acetate + H+  (extracellular)
   Genes: Pla2g7

74. ATP:Glycerone Phosphotransferase, EC 2.7.1.29
   ATP + glycerone → ADP + DHAP + H+  (extracellular)
   Genes: Tkfc

75. HMR_8421, EC 3.1.1.7, 3.1.1.8
   acetylcholine + H2O → acetate + choline + H+  (extracellular)
   Genes: Bche or Ache

76. HMR_8519, EC 3.1.1.47
   2-acetyl-1-alkyl-sn-glycero-3-phosphocholine + H2O → 1-alkyl-2-lysoglycerol-3-phosphocholine + acetate + H+  (extracellular)
   Genes: Pla2g7

77. HMR_8522
   1-radyl-2-acyl-sn-glycero-3-phosphocholine + H2O → 1-alkyl-2-lysoglycerol-3-phosphocholine + H+ + fatty acid pool  (cytosol)

78. HMR_8521
   1-alkyl-2-lysoglycerol-3-phosphocholine + acetyl-CoA → 2-acetyl-1-alkyl-sn-glycero-3-phosphocholine + CoA  (cytosol)
   Genes: Lpcat1 or Lpcat4 or Lpcat2

79. HMR_7611, EC 3.1.1.47
   2-acetyl-1-alkyl-sn-glycero-3-phosphocholine + H2O → 1-organyl-2-lyso-sn-glycero-3-phosphocholine + acetate + H+  (cytosol)
   Genes: Pafah1b1 or Aspg or Pafah2 or Pafah1b3 or Pafah1b2

80. HMR_7613, EC 2.3.1.67
   1-organyl-2-lyso-sn-glycero-3-phosphocholine + acetyl-CoA → 2-acetyl-1-alkyl-sn-glycero-3-phosphocholine + CoA  (cytosol)
   Genes: Lpcat1 or Lpcat2

81. HMR_8518, EC 3.1.1.47
   2-acetyl-1-alkyl-sn-glycero-3-phosphocholine + H2O → 1-alkyl-2-lysoglycerol-3-phosphocholine + acetate + H+  (cytosol)
   Genes: Pafah1b1 or Aspg or Pafah2 or Pafah1b3 or Pafah1b2

82. RE3378C, EC 1.14.14.1
   1-alkyl-2-lysoglycerol-3-phosphocholine + H2O → choline + H+ + 1-Alkyl-Sn-Glycerol 3-Phosphate  (cytosol)

83. RE3039C
   acetyl-CoA + 1-Alkyl-Sn-Glycerol 3-Phosphate ⇌ CoA + 1-Alkyl-2-Acetyl-Sn-Glycerol 3-Phosphate  (cytosol)

84. Alkylacetylglycerophosphatase, EC 3.1.3.59
   H2O + 1-Alkyl-2-Acetyl-Sn-Glycerol 3-Phosphate ⇌ 1-alkyl-2-acetyl-sn-glycerol + Pi  (cytosol)
   Evidence: PMID 8786821

85. HMR_8523, EC 3.1.4.4
   H2O + PC-LD pool → choline + H+ + phosphatidate-LD-PC pool  (Golgi apparatus)
   Genes: Pld2 or Pld4 or Pld1

86. Phosphatidate Cytidylyltransferase, EC 2.7.7.41
   CTP + H+ + phosphatidate-LD-PI pool → PPi + CDP-diacylglycerol-LD-PI pool  (mitochondria)
   Genes: Cds2 or Cds1

87. Cardiolipin Synthase (Homo Sapiens), EC 2.3.1.21
   PG-CL pool + CDP-diacylglycerol-CL pool → CL pool + CMP + H+  (cytosol)
   Genes: Crls1
   Evidence: PMID 10799718

88. Diacylglycerol Phosphate Kinase (Homo Sapiens), EC 2.7.1.107
   1,2-diacylglycerol-LD-TAG pool + ATP ⇌ ADP + H+ + phosphatidate-LD-TAG pool  (nucleus)
   Genes: Dgkz or Dgki

89. Phosphatidylethanolamine N-Methyltransferase, EC 2.1.1.17
   PE-LD pool + 3 SAM → 3 H+ + PC-LD pool + 3 SAH  (endoplasmic reticulum)
   Genes: Pemt
   Evidence: PMID 9989271

90. HMR_8525, EC 3.1.4.4
   H2O + PC-LD pool → choline + H+ + phosphatidate-LD-PC pool  (endoplasmic reticulum)
   Genes: Pld2 or Pld4 or Pld1

91. Phosphatidylserine Decarboxylase, EC 4.1.1.65
   H+ + PS-LD pool → CO2 + PE-LD pool  (mitochondria)
   Genes: MGP_CAROLIEiJ_G0021015
   Evidence: PMID 15052331, 9370338

92. Phosphatidylethanolamine N-Methyltransferase, EC 2.1.1.17
   PE-LD pool + 3 SAM → 3 H+ + 3 SAH + PC-LD pool  (mitochondria)
   Genes: Pemt
   Evidence: PMID 9989271

93. Choline Phosphatase, EC 3.1.4.4
   H2O + PC-LD pool → choline + H+ + phosphatidate-LD-PC pool  (mitochondria)
   Genes: Pld1
   Evidence: PMID 11481335, 8530346

94. Phosphatidylethanolamine N-Methyltransferase, EC 2.1.1.17
   SAM + Phosphatidyl-N-Methylethanolamine → 2 H+ + SAH + Phosphatidyl-N-Dimethylethanolamine  (mitochondria)
   Genes: Pemt
   Evidence: PMID 12431977

95. Phosphatidylethanolamine N-Methyltransferase, EC 2.1.1.17
   SAM + Phosphatidyl-N-Dimethylethanolamine → SAH + PC-LD pool  (mitochondria)
   Genes: Pemt
   Evidence: PMID 12431977

96. Phosphatidylethanolamine N-Methyltransferase, EC 2.1.1.17
   SAM + Phosphatidyl-N-Methylethanolamine → 2 H+ + SAH + Phosphatidyl-N-Dimethylethanolamine  (endoplasmic reticulum)
   Genes: Pemt
   Evidence: PMID 12431977

97. Phosphatidylethanolamine N-Methyltransferase, EC 2.1.1.17
   SAM + Phosphatidyl-N-Dimethylethanolamine → PC-LD pool + SAH  (endoplasmic reticulum)
   Genes: Pemt
   Evidence: PMID 12431977

98. Alcohol Dehydrogenase (NADP+), EC 1.1.1.2
   H+ + NADPH + 1-Acylglycerone 3-Phosphate → NADP+ + Lysophosphatidic Acid  (cytosol)
   Genes: Akr1a1
   Evidence: PMID 7669785

99. Alcohol Dehydrogenase (NADP+), EC 1.1.1.2
   alkyl-glycerone-3-phosphate + H+ + NADPH → NADP+ + 1-Alkyl-Sn-Glycerol 3-Phosphate  (cytosol)
   Genes: Akr1a1
   Evidence: PMID 3615425

100. Phospholipase D, EC 3.1.4.4
   H2O + PS-LD pool → H+ + serine + phosphatidate-LD-PS pool  (Golgi apparatus)
   Genes: Pld1
   Evidence: PMID 11182251

101. Phospholipase D, EC 3.1.4.4
   H2O + PS-LD pool → H+ + serine + phosphatidate-LD-PS pool  (endoplasmic reticulum)
   Genes: Pld1
   Evidence: PMID 11182251

102. Secretion of VLDL
   Very Low Density Lipoprotein [cytosol] → Very Low Density Lipoprotein [extracellular]

103. Secretion of Chylomicron
   Chylomicron Lipoprotein [cytosol] → Chylomicron Lipoprotein [extracellular]

Subsystem: Glycerophospholipid metabolism